Pathway: Ribosome - Coprococcus eutactus
KEGG pathway cev03010
Organism: Coprococcus eutactus (Prokaryotes > Bacteria > Clostridia > Coprococcus)
The steps and any description are KEGG's general ones. This genome's genes are matched to them by orthology.
Class: Genetic Information Processing > Translation

## Genes
LK421_03440: 16S ribosomal RNA [K01977]
LK421_08375: 16S ribosomal RNA [K01977]
LK421_10555: 16S ribosomal RNA [K01977]
LK421_11720: 16S ribosomal RNA [K01977]
LK421_12190: 16S ribosomal RNA [K01977]
LK421_03430: 23S ribosomal RNA [K01980]
LK421_08385: 23S ribosomal RNA [K01980]
LK421_10575: 23S ribosomal RNA [K01980]
LK421_11740: 23S ribosomal RNA [K01980]
LK421_12210: 23S ribosomal RNA [K01980]
rrf (LK421_03435): 5S ribosomal RNA [K01985]
rrf (LK421_08380): 5S ribosomal RNA [K01985]
rrf (LK421_10560): 5S ribosomal RNA [K01985]
rrf (LK421_11725): 5S ribosomal RNA [K01985]
rrf (LK421_12195): 5S ribosomal RNA [K01985]
LK421_00695: bifunctional 4-hydroxy-3-methylbut-2-enyl diphosphate reductase/30S ribosomal protein S1 [K02945]
rpsB (LK421_01635): 30S ribosomal protein S2 [K02967]
rpsC (LK421_10060): 30S ribosomal protein S3 [K02982]
rpsD (LK421_10165): 30S ribosomal protein S4 [K02986]
rpsE (LK421_10115): 30S ribosomal protein S5 [K02988]
rpsF (LK421_10805): 30S ribosomal protein S6 [K02990]
rpsG (LK421_08180): 30S ribosomal protein S7 [K02992]
rpsH (LK421_10100): 30S ribosomal protein S8 [K02994]
rpsI (LK421_10205): 30S ribosomal protein S9 [K02996]
rpsJ (LK421_10025): 30S ribosomal protein S10 [K02946]
rpsK (LK421_10160): 30S ribosomal protein S11 [K02948]
rpsL (LK421_08175): 30S ribosomal protein S12 [K02950]
rpsM (LK421_10155): 30S ribosomal protein S13 [K02952]
LK421_10095: type Z 30S ribosomal protein S14 [K02954]
rpsO (LK421_00775): 30S ribosomal protein S15 [K02956]
rpsP (LK421_00990): 30S ribosomal protein S16 [K02959]
rpsQ (LK421_10075): 30S ribosomal protein S17 [K02961]
rpsR (LK421_10815): 30S ribosomal protein S18 [K02963]
rpsS (LK421_10050): 30S ribosomal protein S19 [K02965]
rpsT (LK421_02505): 30S ribosomal protein S20 [K02968]
rpsU (LK421_00510): 30S ribosomal protein S21 [K02970]
rplA (LK421_10715): 50S ribosomal protein L1 [K02863]
rplB (LK421_10045): 50S ribosomal protein L2 [K02886]
rplC (LK421_10030): 50S ribosomal protein L3 [K02906]
rplD (LK421_10035): 50S ribosomal protein L4 [K02926]
rplE (LK421_10090): 50S ribosomal protein L5 [K02931]
rplF (LK421_10105): 50S ribosomal protein L6 [K02933]
rplI (LK421_06310): 50S ribosomal protein L9 [K02939]
rplJ (LK421_08145): 50S ribosomal protein L10 [K02864]
rplK (LK421_10710): 50S ribosomal protein L11 [K02867]
rplL (LK421_08155): 50S ribosomal protein L7/L12 [K02935]
rplM (LK421_10200): 50S ribosomal protein L13 [K02871]
rplN (LK421_10080): 50S ribosomal protein L14 [K02874]
rplO (LK421_10125): 50S ribosomal protein L15 [K02876]
rplP (LK421_10065): 50S ribosomal protein L16 [K02878]
LK421_10175: 50S ribosomal protein L17 [K02879]
rplR (LK421_10110): 50S ribosomal protein L18 [K02881]
rplS (LK421_13620): 50S ribosomal protein L19 [K02884]
rplT (LK421_11505): 50S ribosomal protein L20 [K02887]
rplU (LK421_00265): 50S ribosomal protein L21 [K02888]
rplV (LK421_10055): 50S ribosomal protein L22 [K02890]
rplW (LK421_10040): 50S ribosomal protein L23 [K02892]
rplX (LK421_10085): 50S ribosomal protein L24 [K02895]
rpmA (LK421_00275): 50S ribosomal protein L27 [K02899]
rpmB (LK421_00860): 50S ribosomal protein L28 [K02902]
rpmC (LK421_10070): 50S ribosomal protein L29 [K02904]
rpmD (LK421_10120): 50S ribosomal protein L30 [K02907]
rpmE (LK421_01310): 50S ribosomal protein L31 [K02909]
rpmF (LK421_00195): 50S ribosomal protein L32 [K02911]
rpmG (LK421_10695): 50S ribosomal protein L33 [K02913]
rpmH (LK421_06815): 50S ribosomal protein L34 [K02914]
rpmI (LK421_11500): 50S ribosomal protein L35 [K02916]
rpmJ (LK421_10150): 50S ribosomal protein L36 [K02919]
